Organism: Kyrpidia tusciae DSM 2912. Proteins placed by automatic annotation (unreviewed entries).

Sub-pathway: UDP-N-acetyl-alpha-D-glucosamine from N-acetyl-alpha-D-glucosamine 1-phosphate
Step 1 of 1: UDP-N-acetylglucosamine diphosphorylase (EC 2.7.7.23); glucosamine-1-phosphate N-acetyltransferase (EC 2.3.1.157). Genes: glmU (Btus_0069, D5WRI6)
  N-acetyl-alpha-D-glucosamine 1-phosphate + UTP + H(+) = UDP-N-acetyl-alpha-D-glucosamine + diphosphate [RHEA:13509]
  alpha-D-glucosamine 1-phosphate + acetyl-CoA = N-acetyl-alpha-D-glucosamine 1-phosphate + CoA + H(+) [RHEA:13725]

Pathway: UDP-N-acetyl-alpha-D-glucosamine biosynthesis (nucleotide-sugar biosynthesis) in Kyrpidia tusciae DSM 2912.
